CDP-diacylglycerol biosynthesis in Nonomuraea diastatica

Class: Phospholipid metabolism. Proteins placed by automatic annotation (unreviewed entries).

Sub-pathway: CDP-diacylglycerol from sn-glycerol 3-phosphate
Step 3 of 3: phosphatidate cytidylyltransferase (EC 2.7.7.41). Genes: E1294_45660 (A0A4R4W544)
  a 1,2-diacyl-sn-glycero-3-phosphate + CTP + H(+) = a CDP-1,2-diacyl-sn-glycerol + diphosphate [RHEA:16229]
